L-proline degradation

Organism: Corchorus capsularis
Source: CcapsularisCyc enzyme list, placed on PMN pathways by enzyme name (computationally predicted pathway/genome database)

Reaction steps:
1. an electron-transfer quinone + L-proline [in] => an electron-transfer quinol + H+ [in] + (S)-1-pyrroline-5-carboxylate [in] (EC 1.5.5.2; RXN-14903; location: inner membrane (sensu Gram-negative Bacteria))
   enzyme: proline dehydrogenase, encoded by CCACVL1_08331
2. H+ + H2O + (S)-1-pyrroline-5-carboxylate <=> L-glutamate 5-semialdehyde (SPONTPRO-RXN; spontaneous)
3. L-glutamate 5-semialdehyde + H2O + NAD+ => L-glutamate + NADH + 2 H+ (EC 1.2.1.88; RXN-14116)
   enzyme: 1-pyrroline-5-carboxylate dehydrogenase, encoded by CCACVL1_25066, CCACVL1_21165, CCACVL1_05381

Genes (4): CCACVL1_08331, CCACVL1_25066, CCACVL1_21165, CCACVL1_05381

Identifier: PROUT-PWY
Synonyms: L-proline utilization
Pathway class: L-proline Degradation
Evidence in the reference record: experimental

Summary (from the reference record of this pathway):
Like in other organisms, proline degradation in plants is catalyzed by sequential actions of two enzymes, proline dehydrogenase 1 and 1-pyrroline-5-carboxylate dehydrogenase. The cofactor of the former is unknown, whereas 1-pyrroline-5-carboxylate dehydrogenase uses both NAD+ and NADP+ as a cofactor, with a preference for NAD+. Both enzymes are localized in the mitochondria [PMID 12223682].
